Pathway: Biosynthesis of various plant secondary metabolites - Mesorhizobium mediterraneum
KEGG pathway mmei00999
Organism: Mesorhizobium mediterraneum (Prokaryotes > Bacteria > Alphaproteobacteria > Mesorhizobium)
Genes are placed on KEGG's reference pathway by orthology. The organism may not use every step.
Class: Metabolism > Biosynthesis of other secondary metabolites

[Reactions]
L-Methionine => S-Adenosyl-L-methionine. Orthophosphate + Diphosphate + S-Adenosyl-L-methionine <=> ATP + L-Methionine + H2O (R00177, EC 2.5.1.6). Catalysed by S-adenosylmethionine synthetase: metK (LRP31_00155), metK (LRP31_10835).
cis-beta-D-Glucosyl-2-hydroxycinnamate => cis-2-Hydroxycinnamate. cis-beta-D-Glucosyl-2-hydroxycinnamate + H2O <=> cis-2-Hydroxycinnamate + D-Glucose (R04998, EC 3.2.1.21). Catalysed by beta-glucosidase: LRP31_28125, LRP31_28150.
3-Dehydroshikimate => 3,5-Dehydroshikimate. 3-Dehydroshikimate + NADP+ <=> 3,5-Dehydroshikimate + NADPH + H+ (R12885, EC 1.1.1.25). Catalysed by shikimate dehydrogenase: LRP31_03860.
